LPS core biosynthesis in Parapedobacter luteus

Class: Bacterial outer membrane biogenesis. Proteins placed by automatic annotation (unreviewed entries).

Member: D-glycero-beta-D-manno-heptose-7-phosphate kinase (EC 2.7.1.167); D-glycero-beta-D-manno-heptose 1-phosphate adenylyltransferase (EC 2.7.7.70). Genes: hldE (SAMN05660226_03542, A0A1T5ETN5)
  D-glycero-beta-D-manno-heptose 7-phosphate + ATP = D-glycero-beta-D-manno-heptose 1,7-bisphosphate + ADP + H(+) [RHEA:27473]
  D-glycero-beta-D-manno-heptose 1-phosphate + ATP + H(+) = ADP-D-glycero-beta-D-manno-heptose + diphosphate [RHEA:27465]
Member: lipid IVA 3-deoxy-D-manno-octulosonic acid transferase (EC 2.4.99.12). Genes: SAMN05660226_03493 (A0A1T5EPF6)
  lipid IVA (E. coli) + CMP-3-deoxy-beta-D-manno-octulosonate = alpha-Kdo-(2->6)-lipid IVA (E. coli) + CMP + H(+) [RHEA:28066]
